Pathway: Biotin metabolism - Rhodobacterales bacterium HKCCA1288
KEGG pathway rbx00780
Organism: Rhodobacterales bacterium HKCCA1288 (Prokaryotes > Bacteria > Alphaproteobacteria > unclassified Rhodobacterales)
Derived from the reference map by orthology, which does not show that the pathway is active here.
Class: Metabolism > Metabolism of cofactors and vitamins

Biotin (vitamin H or vitamin B7) is the essential cofactor of biotin-dependent carboxylases, such as pyruvate carboxylase and acetyl-CoA carboxylase. Mammals cannot synthesize biotin, while in bacteria, fungi, and plants it is synthesized from pimelate thioester through different pathways. In E. coli and many organisms, pimelate thioester is derived from malonyl-ACP. The pathway starts with the methylation to malonyl-ACP methyl ester, followed by the fatty acid chain elongation cycle to form pimeloyl-ACP methyl ester, which is then demethylated to form pimeloyl-ACP. Pimeloyl-ACP is converted to biotin through the final four steps in the biotin bicyclic ring assembly, which are conserved among biotin-producing organisms. In B. subtilis, biotin is derived from pimeloyl-ACP formed by oxidative cleavage of long-chain acyl-ACPs. Some bacteria synthesize biotin from pimeloyl-CoA derived from pimelate. Biotin is covalently attached to biotin-dependent carboxylase by biotin protein ligase, also known as holocarboxylase synthase in mammals, to form an active holocarboxylase. After degradation of the biotinylated carboxylase into biocytin, it is further degraded by biotinidase to release free biotin, which is recycled in holocarboxylase synthesis. Biotin is catabolized by beta-oxidation of the valeric acid side chain or oxidation of sulfur in the heterocyclic ring.

Pimeloyl-ACP biosynthesis, BioC-BioH pathway, malonyl-ACP => pimeloyl-ACP (module M00572, partly present)
1) Malonyl-[acyl-carrier protein] => Malonyl-[acp] methyl ester. Reaction R09543. No gene is listed for this step.
2) Malonyl-[acp] methyl ester => 3-Ketoglutaryl-[acp] methyl ester. Malonyl-[acp] methyl ester + Malonyl-[acyl-carrier protein] <=> 3-Ketoglutaryl-[acp] methyl ester + CO2 + Acyl-carrier protein (R10115, EC 2.3.1.179, 2.3.1.41). Catalysed by 3-oxoacyl-[acyl-carrier-protein] synthase I: fabB (I3V23_04020); 3-oxoacyl-[acyl-carrier-protein] synthase II: fabF (I3V23_02495).
3) 3-Ketoglutaryl-[acp] methyl ester => 3-Hydroxyglutaryl-[acp] methyl ester. 3-Ketoglutaryl-[acp] methyl ester + NADPH + H+ <=> 3-Hydroxyglutaryl-[acp] methyl ester + NADP+ (R10116, EC 1.1.1.100). Catalysed by 3-oxoacyl-[acyl-carrier protein] reductase: fabG (I3V23_02485), I3V23_04880, I3V23_11615.
4) 3-Hydroxyglutaryl-[acp] methyl ester => Enoylglutaryl-[acp] methyl ester. 3-Hydroxyglutaryl-[acp] methyl ester <=> Enoylglutaryl-[acp] methyl ester + H2O (R10117, EC 4.2.1.59). Catalysed by 3-hydroxyacyl-[acyl-carrier-protein] dehydratase: fabZ (I3V23_01850).
5) Enoylglutaryl-[acp] methyl ester => Glutaryl-[acp] methyl ester. Enoylglutaryl-[acp] methyl ester + NADPH + H+ <=> Glutaryl-[acp] methyl ester + NADP+ (R10118, EC 1.3.1.10). Catalysed by enoyl-[acyl-carrier protein] reductase I: fabI (I3V23_03110), I3V23_04015.
6) Glutaryl-[acp] methyl ester => 3-Ketopimeloyl-[acp] methyl ester. Glutaryl-[acp] methyl ester + Malonyl-[acyl-carrier protein] <=> 3-Ketopimeloyl-[acp] methyl ester + CO2 + Acyl-carrier protein (R10119, EC 2.3.1.179, 2.3.1.41). Catalysed by 3-oxoacyl-[acyl-carrier-protein] synthase I: fabB; 3-oxoacyl-[acyl-carrier-protein] synthase II: fabF.
7) 3-Ketopimeloyl-[acp] methyl ester => 3-Hydroxypimeloyl-[acp] methyl ester. 3-Ketopimeloyl-[acp] methyl ester + NADPH + H+ <=> 3-Hydroxypimeloyl-[acp] methyl ester + NADP+ (R10120, EC 1.1.1.100). Catalysed by 3-oxoacyl-[acyl-carrier protein] reductase: fabG, I3V23_04880, I3V23_11615.
8) 3-Hydroxypimeloyl-[acp] methyl ester => Enoylpimeloyl-[acp] methyl ester. 3-Hydroxypimeloyl-[acp] methyl ester <=> Enoylpimeloyl-[acp] methyl ester + H2O (R10121, EC 4.2.1.59). Catalysed by 3-hydroxyacyl-[acyl-carrier-protein] dehydratase: fabZ.
9) Enoylpimeloyl-[acp] methyl ester => Pimeloyl-[acyl-carrier protein] methyl ester. Enoylpimeloyl-[acp] methyl ester + NADPH + H+ <=> Pimeloyl-[acyl-carrier protein] methyl ester + NADP+ (R10122, EC 1.3.1.10). Catalysed by enoyl-[acyl-carrier protein] reductase I: fabI, I3V23_04015.
10) Pimeloyl-[acyl-carrier protein] methyl ester => Pimeloyl-[acyl-carrier protein]. Reaction R09725. No gene is listed for this step.

Further reactions
Biotin => Biotinyl-5'-AMP. ATP + Biotin <=> Diphosphate + Biotinyl-5'-AMP (R01074, EC 6.3.4.15). Catalysed by BirA family transcriptional regulator, biotin operon repressor / biotin---[acetyl-CoA-carboxylase] ligase: I3V23_04910.
Biotinyl-5'-AMP => Holo-[carboxylase]. Biotinyl-5'-AMP + Apo-[carboxylase] <=> AMP + Holo-[carboxylase] (R05145, EC 6.3.4.15). Catalysed by BirA family transcriptional regulator, biotin operon repressor / biotin---[acetyl-CoA-carboxylase] ligase: I3V23_04910.
